Organism: Pseudodesulfovibrio hydrargyri. Proteins placed by automatic annotation (unreviewed entries).

Sub-pathway: (S)-tetrahydrodipicolinate from L-aspartate
Step 1 of 4: aspartate kinase (EC 2.7.2.4). Genes: ask (BerOc1_03605, A0A1J5MSJ6)
  L-aspartate + ATP = 4-phospho-L-aspartate + ADP [RHEA:23776]
Step 2 of 4: aspartate-semialdehyde dehydrogenase (EC 1.2.1.11). Genes: asd (BerOc1_00243, A0A1J5NJE2)
  L-aspartate 4-semialdehyde + phosphate + NADP(+) = 4-phospho-L-aspartate + NADPH + H(+) [RHEA:24284]
Step 3 of 4: 4-hydroxy-tetrahydrodipicolinate synthase (EC 4.3.3.7). Genes: dapA (BerOc1_00047, A0A1J5NIT8)
  L-aspartate 4-semialdehyde + pyruvate = (2S,4S)-4-hydroxy-2,3,4,5-tetrahydrodipicolinate + H2O + H(+) [RHEA:34171]
Step 4 of 4: 4-hydroxy-tetrahydrodipicolinate reductase (EC 1.17.1.8). Genes: dapB (BerOc1_03532, A0A1J5MZE1)
  (S)-2,3,4,5-tetrahydrodipicolinate + NADP(+) + H2O = (2S,4S)-4-hydroxy-2,3,4,5-tetrahydrodipicolinate + NADPH + H(+) [RHEA:35331]
  (S)-2,3,4,5-tetrahydrodipicolinate + NAD(+) + H2O = (2S,4S)-4-hydroxy-2,3,4,5-tetrahydrodipicolinate + NADH + H(+) [RHEA:35323]

Sub-pathway: DL-2,6-diaminopimelate from LL-2,6-diaminopimelate
Step 1 of 1: diaminopimelate epimerase (EC 5.1.1.7). Genes: dapF (BerOc1_02247, A0A1J5MWX5)
  (2S,6S)-2,6-diaminopimelate = meso-2,6-diaminopimelate [RHEA:15393]

Sub-pathway: L-lysine from DL-2,6-diaminopimelate
Step 1 of 1: diaminopimelate decarboxylase (EC 4.1.1.20). Genes: lysA (BerOc1_03739, A0A1J5MQT3)
  meso-2,6-diaminopimelate + H(+) = L-lysine + CO2 [RHEA:15101]

Pathway: L-lysine biosynthesis via DAP pathway (amino-acid biosynthesis) in Pseudodesulfovibrio hydrargyri.
